# Solute transport > carrier-mediated transport > APC superfamily > AAAP family > amino acid transporter (ANT)

Organism: Trifolium pratense
Source: MapMan bin assignment (PLAZA 5.0)

Genes assigned to this bin (3):
- TPR.G13726
- TPR.G14392
- TPR.G33877

Identifier: 24.2.3.4.4
Parent bin: Solute transport > carrier-mediated transport > APC superfamily > AAAP family
